Metabolism of cofactors

Organism: Drosophila melanogaster
Source: Reactome R-DME-8978934; GO: metabolic process (GO:0008152)

Inferred computationally, by protein orthology, from the curated human pathway; names of forms and residue numbers follow that pathway's proteins.

Parent pathway: Metabolism of vitamins and cofactors
Sub-pathways:
- Tetrahydrobiopterin (BH4) synthesis, recycling, salvage and regulation
- Ubiquinol biosynthesis
- NADPH regeneration

Evidence (PubMed): 6383192

Genes (sub-pathways included) (27): Akt, CG31960, CG6565, Coq2, Coq3, Coq4, Coq5, Coq6, Coq7, Coq8, Coq9, Hsp83, Idh, Irp-1B, Nos, Pdss2, Pu, Sptr, TpnC25D, TpnC4, TpnC41C, TpnC47D, TpnC73F, azot, for, pr, qless